Organism: Bifidobacterium callimiconis. Proteins placed by automatic annotation (unreviewed entries).

Sub-pathway: XMP from xanthine
Step 1 of 1: xanthine phosphoribosyltransferase (EC 2.4.2.22). Genes: xpt (D2E23_0232, A0A430FHY4)
  XMP + diphosphate = xanthine + 5-phospho-alpha-D-ribose 1-diphosphate [RHEA:10800]

Pathway: XMP biosynthesis via salvage pathway (purine metabolism) in Bifidobacterium callimiconis.
